CMP-3-deoxy-D-manno-octulosonate biosynthesis in Pectinatus cerevisiiphilus

Class: Nucleotide-sugar biosynthesis. Proteins placed by automatic annotation (unreviewed entries).

Sub-pathway: CMP-3-deoxy-D-manno-octulosonate from 3-deoxy-D-manno-octulosonate and CTP
Step 1 of 1: 3-deoxy-manno-octulosonate cytidylyltransferase (EC 2.7.7.38). Genes: kdsB (EDC37_10484, A0A4V2US86)
  3-deoxy-alpha-D-manno-oct-2-ulosonate + CTP = CMP-3-deoxy-beta-D-manno-octulosonate + diphosphate [RHEA:23448]
